Heme biosynthesis in Akkermansiaceae bacterium AJA081-3

Genome GCA_017798145.1 (Verrucomicrobiota); 8 of 14 orthologous groups present.

- GlnS, Glutamyl-tRNA synthetase (COG0008; EC 6.1.1.17): HZ994_04865 (QTN31681.1, 431 aa), HZ994_12325 (QTN33067.1, 555 aa), HZ994_15090 (QTN33578.1, 281 aa)
  tRNA(Glu) + L-glutamate + ATP = L-glutamyl-tRNA(Glu) + AMP + diphosphate
- HemA, Glutamyl-tRNA reductase (COG0373; EC 1.2.1.70): HZ994_13510 (QTN33286.1, 329 aa)
  (S)-4-amino-5-oxopentanoate + tRNA(Glu) + NADP(+) = L-glutamyl-tRNA(Glu) + NADPH + H(+)
- HemL, Glutamate-1-semialdehyde aminotransferase (COG0001; EC 5.4.3.8): HZ994_13305 (QTN33247.1, 428 aa), HZ994_13330 (QTN33252.1, 129 aa)
  (S)-4-amino-5-oxopentanoate = 5-aminolevulinate
- HemB, Delta-aminolevulinic acid dehydratase (porphobilinogen synthase) (COG0113; EC 4.2.1.24): HZ994_01160 (QTN30993.1, 331 aa)
  2 5-aminolevulinate = porphobilinogen + 2 H2O + H(+)
- HemC, Porphobilinogen deaminase (COG0181; EC 2.5.1.61): HZ994_17235 (QTN33986.1, 314 aa)
  4 porphobilinogen + H2O = hydroxymethylbilane + 4 NH4(+)
- HemD, Uroporphyrinogen-III synthase (COG1587; EC 4.2.1.75): HZ994_17240 (QTN33987.1, 502 aa)
  hydroxymethylbilane = uroporphyrinogen III + H2O
- HemN, Coproporphyrinogen III oxidase, SAM-dependent (COG0635; EC 1.3.98.3): HZ994_06440 (QTN34334.1, 380 aa)
  coproporphyrinogen III + 2 S-adenosyl-L-methionine = protoporphyrinogen IX + 2 5'-deoxyadenosine + 2 L-methionine + 2 CO2
- HemY, Protoporphyrinogen IX oxidase (COG1232; EC 1.3.3.4): HZ994_09065 (QTN32473.1, 448 aa)
  protoporphyrinogen IX + 3 O2 = protoporphyrin IX + 3 H2O2
Not found in this genome: HemE (COG0407), HemF (COG0408), FldA (COG0716), HemJ (COG1981), HemH (COG0276), CysG2 (COG1648)
